Organism: Natribaculum luteum IBRC-M 10912, genome GCF_023008545.1 (Euryarchaeota); 10 of 14 orthologous groups of one pathway present.

- GlnS, Glutamyl-tRNA synthetase (COG0008; EC 6.1.1.17): MU558_RS14500 (WP_246967538.1, 572 aa)
  tRNA(Glu) + L-glutamate + ATP = L-glutamyl-tRNA(Glu) + AMP + diphosphate
- HemA, Glutamyl-tRNA reductase (COG0373; EC 1.2.1.70): MU558_RS03140 (WP_246971882.1, 437 aa)
  (S)-4-amino-5-oxopentanoate + tRNA(Glu) + NADP(+) = L-glutamyl-tRNA(Glu) + NADPH + H(+)
- HemL, Glutamate-1-semialdehyde aminotransferase (COG0001; EC 5.4.3.8): MU558_RS06465 (WP_246973056.1, 448 aa), MU558_RS19975 (WP_246976311.1, 449 aa), MU558_RS20060 (WP_246976351.1, 435 aa), MU558_RS20640 (WP_246975120.1, 464 aa)
  (S)-4-amino-5-oxopentanoate = 5-aminolevulinate
- HemB, Delta-aminolevulinic acid dehydratase (porphobilinogen synthase) (COG0113; EC 4.2.1.24): MU558_RS06475 (WP_246973061.1, 331 aa)
  2 5-aminolevulinate = porphobilinogen + 2 H2O + H(+)
- HemC, Porphobilinogen deaminase (COG0181; EC 2.5.1.61): MU558_RS06425 (WP_246973037.1, 370 aa)
  4 porphobilinogen + H2O = hydroxymethylbilane + 4 NH4(+)
- HemD, Uroporphyrinogen-III synthase (COG1587; EC 4.2.1.75): MU558_RS06420 (WP_246973033.1, 248 aa)
  hydroxymethylbilane = uroporphyrinogen III + H2O
- HemE, Uroporphyrinogen-III decarboxylase (COG0407; EC 4.1.1.37): MU558_RS18180 (WP_246970469.1, 336 aa)
  uroporphyrinogen III + 4 H(+) = coproporphyrinogen III + 4 CO2
- HemY, Protoporphyrinogen IX oxidase (COG1232; EC 1.3.3.4): MU558_RS18175 (WP_246970467.1, 436 aa)
  protoporphyrinogen IX + 3 O2 = protoporphyrin IX + 3 H2O2
- HemH, Protoheme ferro-lyase (ferrochelatase) (COG0276; EC 4.99.1.1): MU558_RS18170 (WP_246970465.1, 358 aa)
- CysG2, Siroheme synthase (precorrin-2 oxidase/ferrochelatase domain) (COG1648; EC 1.3.1.76): MU558_RS14000 (WP_246967200.1, 207 aa)
  precorrin-2 + NAD(+) = sirohydrochlorin + NADH + 2 H(+)
Not found in this genome: HemF (COG0408), HemN (COG0635), FldA (COG0716), HemJ (COG1981)

Pathway or system: Heme biosynthesis.
